Fatty acid biosynthesis in Nonlabens spongiae

Class: Lipid metabolism. Proteins placed by automatic annotation (unreviewed entries).

Member: beta-ketoacyl-[acyl-carrier-protein] synthase III (EC 2.3.1.180). Genes: fabH (BST97_00545, A0A1W6MGB0), fabH (BST97_12060, A0A1W6MPD1)
  malonyl-[ACP] + acetyl-CoA + H(+) = 3-oxobutanoyl-[ACP] + CO2 + CoA [RHEA:12080]
Member: 3-oxoacyl-[acyl-carrier-protein] reductase (EC 1.1.1.100). Genes: BST97_05990 (A0A1W6MJA2)
  a (3R)-hydroxyacyl-[ACP] + NADP(+) = a 3-oxoacyl-[ACP] + NADPH + H(+) [RHEA:17397]
Member: beta-ketoacyl-[acyl-carrier-protein] synthase I (EC 2.3.1.41); beta-ketoacyl-[acyl-carrier-protein] synthase II (EC 2.3.1.179). Genes: BST97_13015 (A0A1W6MMU4)
  a fatty acyl-[ACP] + malonyl-[ACP] + H(+) = a 3-oxoacyl-[ACP] + holo-[ACP] + CO2 [RHEA:22836]
  (9Z)-hexadecenoyl-[ACP] + malonyl-[ACP] + H(+) = 3-oxo-(11Z)-octadecenoyl-[ACP] + holo-[ACP] + CO2 [RHEA:55040]
Other members. Genes: BST97_12065 (A0A1W6MMC3), acpP (BST97_13010, A0A1W6MMK2)
